Beta-ketoadipate pathway in Halomonas eurihalina

Class: Aromatic compound metabolism. Proteins placed by automatic annotation (unreviewed entries).

Sub-pathway: 5-oxo-4,5-dihydro-2-furylacetate from catechol
Step 1 of 3: catechol 1,2-dioxygenase (EC 1.13.11.1). Genes: catA (FZZ93_03690, A0A5D9DEB3)
  catechol + O2 = cis,cis-muconate + 2 H(+) [RHEA:23852]
Step 3 of 3: muconolactone Delta-isomerase (EC 5.3.3.4). Genes: catC (FZZ93_03685, A0A5D9DAM9)
  (S)-muconolactone = (4,5-dihydro-5-oxofuran-2-yl)-acetate [RHEA:12348]
